Organism: Physcomitrium patens
Source: MapMan bin assignment (MapMan store resource 542)

Genes assigned to this bin (52):
pp3c2_34670v3.1, pp3c4_13790v3.1, pp3c3_19360v3.1, pp3c26_1390v3.1, pp3c1_1650v3.1, pp3c16_10020v3.1, pp3c12_17180v3.1, pp3c14_14040v3.1, pp3c15_24080v3.1, pp3c6_23360v3.1, pp3c9_15970v3.1, pp3c1_21610v3.1, pp3c1_4970v3.1, pp3c6_24650v3.1, pp3c18_340v3.1, pp3c25_3170v3.1, pp3c9_10290v3.1, pp3c10_10240v3.1, pp3c11_2650v3.1, pp3c2_37040v3.1, pp3c2_31770v3.1, pp3c7_21220v3.1, pp3c15_15960v3.1, pp3c15_19246v3.1, pp3c5_2150v3.1,
pp3c26_13600v3.1, pp3c7_23490v3.1, pp3c4_12510v3.1, pp3c9_15975v3.1, pp3c17_12730v3.1, pp3c10_12410v3.1, pp3c16_9970v3.1, pp3c17_19780v3.1, pp3c19_20750v3.1, pp3c20_8950v3.1, pp3c23_7530v3.1, pp3c8_16720v3.1, pp3c14_12390v3.1, pp3c14_14030v3.1, pp3c13_5070v3.1, pp3c5_7650v3.1, pp3c11_10350v3.1, pp3c3_12080v3.1, pp3c11_5410v3.1, pp3c12_10360v3.1, pp3c15_1270v3.1, pp3c7_23450v3.1, pp3c15_7790v3.1, pp3c9_24170v3.1, pp3c17_7730v3.1,
pp3c11_5420v3.1, pp3c1_42920v3.1

MapMan bin: RNA biosynthesis > transcriptional regulation > MYB  transcription factor superfamily > transcription factor (MYB)
Identifier: 15.5.2.1
Parent bin: RNA biosynthesis > transcriptional regulation > MYB  transcription factor superfamily
